Nucleotide metabolism > purines > ribonucleotide (RN) anabolism > GMP synthase
Cyanidioschyzon merolae, MapMan bin assignment (Mercator4 X4, Ensembl Plants 39)

Identifier: 6.1.1.11
Parent bin: Nucleotide metabolism > purines > ribonucleotide (RN) anabolism

Genes assigned to this bin (1):
- CYME_CML167C (GMP synthase, glutamine-hydrolysing)
